Pyruvate fermentation in Cellulomonas uda

Class: Fermentation. Proteins placed by automatic annotation (unreviewed entries).

Sub-pathway: formate from pyruvate
Step 1 of 1: formate C-acetyltransferase (EC 2.3.1.54). Genes: CUD01_18990 (A0A4Y3KEJ3)
  formate + acetyl-CoA = pyruvate + CoA [RHEA:11844]
